Gut microbiome atlas model msp_1474: Arginine and proline metabolism
Organism: unclassified Bacteroidales (metagenomic species pangenome msp_1474)
12 reactions.
The model file names no subsystems; reactions are grouped by the subsystem or pathway that their identifiers have in BiGG, VMH, KEGG or MetaCyc, so a group may be only a fragment of its pathway.

1. N2-Acetyl-L-ornithine amidohydrolase (rxn00469), EC 3.5.1.14, 3.5.1.16
   H2O + N-Acetylornithine -> Acetate + Ornithine  (cytosol)

2. L-Ornithine carboxy-lyase (rxn00470), EC 4.1.1.17
   Ornithine + H+ -> CO2 + Putrescine  (cytosol)

3. Carbamoyl-phosphate:L-ornithine carbamoyltransferase (rxn01019), EC 2.1.3.3
   Ornithine + Carbamoylphosphate -> Phosphate + 2 H+ + Citrulline  (cytosol)

4. L-Arginine,NADPH:oxygen oxidoreductase (nitric-oxide-forming) (rxn14058), EC 1.14.13.39
   3 NADPH + 4 O2 + 2 L-Arginine + 3 H+ <-> 4 H2O + 3 NADP + 2 Citrulline + 2 NO  (cytosol)

5. Agmatine iminohydrolase (rxn01029), EC 3.5.3.12
   H2O + Agmatine -> NH3 + N-Carbamoylputrescine  (cytosol)

6. N-Carbamoylputrescine amidohydrolase (rxn00853), EC 3.5.1.53
   H2O + 2 H+ + N-Carbamoylputrescine -> CO2 + NH3 + Putrescine  (cytosol)

7. alpha-Aminobutyryl histidine hydrolase (rxn01464), EC 3.4.13.3
   H2O + Homocarnosine <-> L-Histidine + GABA  (cytosol)

8. N2-Acetyl-L-ornithine:2-oxoglutarate aminotransferase (rxn01637), EC 2.6.1.11
   2-Oxoglutarate + N-Acetylornithine <-> L-Glutamate + 2-Acetamido-5-oxopentanoate  (cytosol)

9. Acetyl-CoA:L-glutamate N-acetyltransferase (rxn00192), EC 2.3.1.1
   Acetyl-CoA + L-Glutamate -> CoA + H+ + N-Acetyl-L-glutamate  (cytosol)

10. ATP:N-acetyl-L-glutamate 5-phosphotransferase (rxn01917), EC 2.7.2.8
   ATP + H+ + N-Acetyl-L-glutamate <-> ADP + n-acetylglutamyl-phosphate  (cytosol)

11. N-Acetyl-L-glutamate-5-semialdehyde:NADP+ 5-oxidoreductase (rxn02465), EC 1.2.1.38
   NADP + Phosphate + 2-Acetamido-5-oxopentanoate <-> NADPH + n-acetylglutamyl-phosphate  (cytosol)

12. 4-Guanidinobutanamide amidohydrolase (rxn02275), EC 3.5.1.4
   H2O + 4-Guanidinobutanamide -> NH3 + 4-Guanidinobutanoate  (cytosol)